UMP biosynthesis via salvage pathway in Corethrella appendiculata

Class: Pyrimidine metabolism. Proteins placed by automatic annotation (unreviewed entries).

Sub-pathway: UMP from uridine
Step 1 of 1: uridine/cytidine kinase (EC 2.7.1.48). Genes: U5ESP1
  uridine + ATP = UMP + ADP + H(+) [RHEA:16825]
  cytidine + ATP = CMP + ADP + H(+) [RHEA:24674]
Step 1 of 1: uridine/cytidine kinase (EC 2.7.1.48). Genes: U5EIT0
  cytidine + ATP = CMP + ADP + H(+) [RHEA:24674]
  uridine + ATP = UMP + ADP + H(+) [RHEA:16825]
